Organism: Poseidonocella sedimentorum. Proteins placed by automatic annotation (unreviewed entries).

Other members. Genes: SAMN04515673_11932 (A0A1I6ER34), SAMN04515673_11931 (A0A1I6ERA0)

Pathway: isopentenyl diphosphate biosynthesis via mevalonate pathway (isoprenoid biosynthesis) in Poseidonocella sedimentorum.
